Organism: Microlunatus flavus. Proteins placed by automatic annotation (unreviewed entries).

Sub-pathway: AMP from IMP
Step 1 of 2: adenylosuccinate synthase (EC 6.3.4.4). Genes: purA (SAMN05421756_10851, A0A1H9KWL5)
  IMP + L-aspartate + GTP = N(6)-(1,2-dicarboxyethyl)-AMP + GDP + phosphate + 2 H(+) [RHEA:15753]
Step 2 of 2: adenylosuccinate lyase (EC 4.3.2.2). Genes: SAMN05421756_10847 (A0A1H9KWX5)
  N(6)-(1,2-dicarboxyethyl)-AMP = fumarate + AMP [RHEA:16853]
  (2S)-2-[5-amino-1-(5-phospho-beta-D-ribosyl)imidazole-4-carboxamido]succinate = 5-amino-1-(5-phospho-beta-D-ribosyl)imidazole-4-carboxamide + fumarate [RHEA:23920]

Pathway: AMP biosynthesis via de novo pathway (purine metabolism) in Microlunatus flavus.
